S-adenosyl-L-methionine biosynthesis in Paraburkholderia sprentiae WSM5005

Class: Amino-acid biosynthesis. Proteins placed by automatic annotation (unreviewed entries).

Sub-pathway: S-adenosyl-L-methionine from L-methionine
Step 1 of 1: methionine adenosyltransferase (EC 2.5.1.6). Genes: metK (BJG93_12200, A0A1I9YIE1)
  L-methionine + ATP + H2O = S-adenosyl-L-methionine + phosphate + diphosphate [RHEA:21080]
